Terpenoid backbone biosynthesis in Bacillus megaterium WSH 002
Subsystem of AGORA2 Bacillus megaterium WSH 002, a genome-scale metabolic model of Bacillus megaterium WSH 002, version 2.01. It holds 14 reactions and 9 genes.

1. 1-deoxy-D-xylulose 5-phosphate synthase, EC 4.1.3.37
   Glyceraldehyde 3-phosphate + H+ + Pyruvate => CO2 + 1-deoxy-D-xylulose 5-phosphate  (cytosol)
   Genes: 1006007.3.818.peg

2. 1-deoxy-D-xylulose reductoisomerase, reversible, EC 1.1.1.267
   1-deoxy-D-xylulose 5-phosphate + H+ + NADPH <=> 2-C-methyl-D-erythritol 4-phosphate + NADP+  (cytosol)
   Genes: BMWSH_RS05550

3. 2-C-methyl-D-erythritol 4-phosphate cytidylyltransferase, EC 2.7.7.60
   2-C-methyl-D-erythritol 4-phosphate + CTP + H+ => 4-(cytidine 5-diphospho)-2-C-methyl-D-erythritol + Diphosphate  (cytosol)
   Genes: BMWSH_RS24745

4. 4-(cytidine 5-diphospho)-2-C-methyl-D-erythritol kinase, EC 2.7.1.148
   4-(cytidine 5-diphospho)-2-C-methyl-D-erythritol + ATP => 2-phospho-4-(cytidine 5-diphospho)-2-C-methyl-D-erythritol + ADP + H+  (cytosol)
   Genes: BMWSH_RS24970

5. 2-C-methyl-D-erythritol 2,4-cyclodiphosphate synthase, EC 4.6.1.12
   2-phospho-4-(cytidine 5-diphospho)-2-C-methyl-D-erythritol => 2-C-methyl-D-erythritol 2,4-cyclodiphosphate + CMP  (cytosol)
   Genes: BMWSH_RS24740

6. 2C-methyl-D-erythritol 2,4 cyclodiphosphate dehydratase, EC 1.17.7.1
   2-C-methyl-D-erythritol 2,4-cyclodiphosphate + NADH => 1-hydroxy-2-methyl-2-(E)-butenyl 4-diphosphate + H2O + NAD+  (cytosol)
   Genes: BMWSH_RS03745

7. 1-hydroxy-2-methyl-2-(E)-butenyl 4-diphosphate reductase (dmpp), EC 1.17.1.2
   1-hydroxy-2-methyl-2-(E)-butenyl 4-diphosphate + H+ + NADH => Dimethylallyl diphosphate + H2O + NAD+  (cytosol)
   Genes: BMWSH_RS03695

8. 4-hydroxy-3-methylbut-2-enyl diphosphate reductase (NADP), reversible, EC 1.17.1.2
   1-hydroxy-2-methyl-2-(E)-butenyl 4-diphosphate + H+ + NADPH <=> Dimethylallyl diphosphate + H2O + NADP+  (cytosol)
   Genes: BMWSH_RS03695

9. 1-hydroxy-2-methyl-2-(E)-butenyl 4-diphosphate reductase (ipdp), EC 1.17.1.2
   1-hydroxy-2-methyl-2-(E)-butenyl 4-diphosphate + H+ + NADH => H2O + Isopentenyl diphosphate + NAD+  (cytosol)
   Genes: BMWSH_RS03695

10. geranylgeranyltranstransferase, EC 2.5.1.81
   2-trans,6-trans,10-trans-geranylgeranyl diphosphate(3-) + Isopentenyl diphosphate => all-trans-Pentaprenyl diphosphate + Diphosphate  (cytosol)
   Genes: BMWSH_RS04695 or BMWSH_RS04685

11. trans-pentaprenyltranstransferase, EC 2.5.1.90
   Isopentenyl diphosphate + all-trans-Pentaprenyl diphosphate => all-trans-Hexaprenyl diphosphate + Diphosphate  (cytosol)
   Genes: BMWSH_RS04695 or BMWSH_RS04685

12. trans-hexaprenyltranstransferase, EC 2.5.1.30
   all-trans-Hexaprenyl diphosphate + Isopentenyl diphosphate => all-trans-Heptaprenyl diphosphate + Diphosphate  (cytosol)
   Genes: BMWSH_RS04685 and BMWSH_RS04695

13. all-trans-Heptaprenyltransferase, EC 2.5.1.90
   all-trans-Heptaprenyl diphosphate + Isopentenyl diphosphate => all-trans-Octaprenyl diphosphate + Diphosphate  (cytosol)

14. isopentenyl-diphosphateNAD(P)+ oxidoreductase, EC 1.17.1.2
   1-hydroxy-2-methyl-2-(E)-butenyl 4-diphosphate + H+ + NADPH => H2O + Isopentenyl diphosphate + NADP+  (cytosol)
   Genes: BMWSH_RS03695